RNA processing > pre-RNA splicing > spliceosome-associated non-snRNP MOS4-associated complex (MAC) > associated components > component ISY1/MAC8
Manihot esculenta, MapMan bin assignment (MapMan store resource 540)

Identifier: 16.1.3.2.4
Parent bin: RNA processing > pre-RNA splicing > spliceosome-associated non-snRNP MOS4-associated complex (MAC) > associated components

Genes assigned to this bin (1):
- LOC110627147 (pre-mRNA-splicing factor ISY1 homolog)
